Riboflavin metabolism in unclassified Veillonella (metagenomic species pangenome msp_1294)
Subsystem of Gut microbiome atlas model msp_1294, a genome-scale metabolic model of unclassified Veillonella (metagenomic species pangenome msp_1294). It holds 9 reactions.
The model file names no subsystems; reactions are grouped by the subsystem or pathway that their identifiers have in BiGG, VMH, KEGG or MetaCyc, so a group may be only a fragment of its pathway.

reaction | equation | compartment | EC | gene rule | PMID
6,7-Dimethyl-8-(1-D-ribityl)lumazine:6,7-dimethyl-8-(1-D-ribityl) | 2 6-7-Dimethyl-8--1-D-ribityllumazine → Riboflavin + 4--1-D-Ribitylamino-5-aminouracil | cytosol | 2.5.1.9 | - | -
ATP:riboflavin 5'-phosphotransferase | ATP + Riboflavin → ADP + FMN | cytosol | 2.7.1.26 | - | -
ATP:FMN adenylyltransferase | ATP + FMN → PPi + FAD | cytosol | 2.7.7.2 | - | -
Riboflavin-5-phosphate phosphohydrolase (acid optimum) | H2O + FMN → Phosphate + H+ + Riboflavin | cytosol | 3.1.3.2 | - | -
GTP 7,8-8,9-dihydrolase (pyrophosphate-forming) | 3 H2O + GTP → PPi + Formate + H+ + 2,5-Diamino-6-(5'-phosphoribosylamino)-4-pyrimidineone | cytosol | 3.5.4.25 | - | -
2,5-Diamino-6-hydroxy-4-(5-phosphoribosylamino)-pyrimidine | H2O + H+ + 2,5-Diamino-6-(5'-phosphoribosylamino)-4-pyrimidineone → NH3 + 5-Amino-6--5-phosphoribosylaminouracil | cytosol | 3.5.4.26 | - | -
5-amino-6-(5-phosphoribitylamino)uracil:NADP+ 1'-oxidoreductase | NADPH + H+ + 5-Amino-6--5-phosphoribosylaminouracil → NADP + 5-Amino-6--5-phosphoribitylaminouracil | cytosol | 1.1.1.193 | - | -
pyrimidine phosphatase | H2O + 5-Amino-6--5-phosphoribitylaminouracil → Phosphate + H+ + 4--1-D-Ribitylamino-5-aminouracil | cytosol | 3.1.3.- | - | -
3,4-Dihydroxy-2-butanone 4-phosphate synthase | D-Ribulose5-phosphate → Formate + H+ + 3-4-dihydroxy-2-butanone4-phosphate | cytosol | 4.1.99.12 | - | -